One subsystem of EMBL GEMs Methylocapsa aurea KYG T, a genome-scale metabolic model of Methylocapsa aurea KYG T: 39 reactions and 37 genes.
The model file names no subsystems; reactions are grouped by the subsystem or pathway that their identifiers have in BiGG, VMH, KEGG or MetaCyc, so a group may be only a fragment of its pathway.

- H+ [cytosol] + 2 Chloride [periplasm] -> 2 Chloride [cytosol] + H+ [periplasm]. Chloride transport out via proton antiport (2:1) (periplasm), encoded by WP_084572982.1.
- 4 Cu+ + 4 H+ + O2 -> 4 Cu2+ + 2 H2O in the periplasm. Cuprous Oxidase (Cu+1) (EC 1.16.3), encoded by WP_036259829.1.
- Cu2+ [periplasm] -> Cu2+ [cytosol]. Copper transport in via permease (no H+), no gene assigned.
- ATP [cytosol] + Cu2+ [cytosol] + H2O [cytosol] -> ADP [cytosol] + H+ [cytosol] + Phosphate [cytosol] + Cu2+ [periplasm]. Copper (Cu+2) ABC transporter (periplasm) (EC 3.6.3.4), encoded by WP_051953365.1.
- Reduced FMN + Isethionic acid + O2 -> FMN + Glycolaldehyde + H+ + H2O + Sulfite in the cytosol. FMNH2-dependent monooxygenase (EC 1.14.14.5), encoded by WP_051952888.1.
- Reduced FMN + Methanesulfonate + O2 -> Formaldehyde + FMN + H+ + H2O + Sulfite in the cytosol. FMNH2-dependent monooxygenase (methanesulfonate) (EC 1.14.14.5), encoded by WP_051952888.1.
- Ethanesulfonate + Reduced FMN + O2 -> Acetaldehyde + FMN + H+ + H2O + Sulfite in the cytosol. FMNH2-dependent monooxygenase (ethanesulfonate), encoded by WP_051952888.1.
- Butanesulfonate + Reduced FMN + O2 -> Butanal + FMN + H+ + H2O + Sulfite in the cytosol. FMNH2-dependent monooxygenase (butanesulfonate) (EC 1.14.14.5), encoded by WP_051952888.1.
- Reduced FMN + O2 + Sulfoacetate -> FMN + Glyoxylate + H+ + H2O + Sulfite in the cytosol. FMNH2-dependent monooxygenase (sulfoacetate), encoded by WP_051952888.1.
- ATP [cytosol] + H2O [cytosol] + Fe-enterobactin [periplasm] -> ADP [cytosol] + Fe-enterobactin [cytosol] + H+ [cytosol] + Phosphate [cytosol]. Fe-enterobactin transport via ABC system (periplasm) (EC 3.6.3.34), no gene assigned.
- FADH2 + 2 Fe-enterobactin -> 2 Enterochelin + FAD + 2 Fe2+ + 2 H+ in the cytosol. Fe-enterobactin reduction (Fe(III)-unloading), no gene assigned.
- Fe2+ [cytosol] + H+ [periplasm] -> H+ [cytosol] + Fe2+ [periplasm]. Iron (Fe+2) transport out via proton antiport (periplasm), encoded by WP_036260137.1.
- ATP [cytosol] + H2O [cytosol] + Fe2+ [periplasm] -> ADP [cytosol] + Fe2+ [cytosol] + H+ [cytosol] + Phosphate [cytosol]. Iron (II) transport via ABC system (periplasm), encoded by WP_051953290.1 or WP_051953638.1.
- 4 Fe2+ + 4 H+ + O2 -> 4 Fe3+ + 2 H2O in the periplasm. Ferroxidase (EC 1.16.3.1), encoded by WP_036259829.1.
- Enterochelin [periplasm] + H+ [periplasm] -> H+ [cytosol] + Enterochelin [extracellular space]. Enterochelin transport (secretion periplasm), encoded by WP_036257508.1 or WP_084572813.1.
- Magnesium [periplasm] -> Magnesium [cytosol]. Magnesium (+2) transport in via diffusion, encoded by WP_036257235.1.
- ATP [cytosol] + H2O [cytosol] + Magnesium [periplasm] -> ADP [cytosol] + H+ [cytosol] + Magnesium [cytosol] + Phosphate [cytosol]. Magnesium (Mg+2) ABC transporter (ubtake, periplasm) (EC 3.6.3.2), encoded by WP_036258125.1 or WP_051952571.1 or WP_084572829.1 or WP_084572843.1.
- Mn2+ [cytosol] + H+ [periplasm] -> H+ [cytosol] + Mn2+ [periplasm]. Manganese (Mn+2) transport out via proton antiport (periplasm), encoded by WP_036259973.1 or WP_036260137.1.
- ATP [cytosol] + H2O [cytosol] + Molybdate [periplasm] -> ADP [cytosol] + H+ [cytosol] + Molybdate [cytosol] + Phosphate [cytosol]. Molybdate transport via ABC system (periplasm) (EC 3.6.3.29), encoded by (WP_036261330.1 and WP_036261419.1 and WP_051953219.1) or (WP_036261419.1 and WP_051953219.1 and WP_051953379.1) or (WP_036261979.1 and WP_036261980.1 and WP_084572901.1 and WP_084572925.1).
- Nitrous oxide [periplasm] <-> Nitrous oxide [cytosol]. Nitrious oxide transport (diffusion), spontaneous (no gene).
- Ammonium [periplasm] <-> Ammonium [cytosol]. Ammonia reversible transport (periplasm), encoded by WP_051952719.1 (can also be spontaneous).
- O2 [periplasm] <-> O2 [cytosol]. O2 transport via diffusion (periplasm), spontaneous (no gene).
- ATP [cytosol] + H2O [cytosol] + Phosphate [periplasm] -> ADP [cytosol] + H+ [cytosol] + 2 Phosphate [cytosol]. Phosphate transport via ABC system (uptake, periplasm) (EC 3.6.3.27), encoded by (WP_036257507.1 and WP_036257508.1 and WP_036258046.1 and WP_036258048.1) or (WP_036261527.1 and WP_036261646.1 and WP_036261649.1 and WP_084572870.1).
- ATP [cytosol] + H2O [cytosol] + Salmochelin-S4-Fe-III [periplasm] -> ADP [cytosol] + H+ [cytosol] + Phosphate [cytosol] + Salmochelin-S4-Fe-III [cytosol]. Salmochelin S4 Fe III transport via ABC system periplasm, no gene assigned.
- FADH2 + 2 Salmochelin-S4-Fe-III -> FAD + 2 Fe2+ + 2 H+ + 2 Salmochelin-S4 in the cytosol. Salmochelin S4 Fe III reduction Fe III unloading, no gene assigned.
- H+ [periplasm] + Salmochelin-S4 [periplasm] -> H+ [cytosol] + Salmochelin-S4 [extracellular space]. Salmochelin S4 transport secretion periplasm, no gene assigned.
- ATP [cytosol] + H2O [cytosol] + Sulfate [periplasm] -> ADP [cytosol] + H+ [cytosol] + Phosphate [cytosol] + Sulfate [cytosol]. Sulfate transport via ABC system (periplasm) (EC 3.6.3.25), encoded by (WP_036261330.1 and WP_036261419.1 and WP_051953219.1) or (WP_036261419.1 and WP_051953219.1 and WP_051953379.1) or (WP_036261979.1 and WP_036261980.1 and WP_084572901.1 and WP_084572925.1).
- ATP [cytosol] + H2O [cytosol] + Thiosulfate [periplasm] -> ADP [cytosol] + H+ [cytosol] + Phosphate [cytosol] + Thiosulfate [cytosol]. Thiosulfate transport via ABC system (periplasm) (EC 3.6.3.25), encoded by WP_036261979.1 and WP_036261980.1 and WP_084572901.1 and WP_084572925.1.
- Zinc [cytosol] + H+ [periplasm] -> H+ [cytosol] + Zinc [periplasm]. Zinc (Zn+2) transport out via proton antiport (periplasm), encoded by WP_036259973.1 or WP_036260137.1.
- Cadmium [cytosol] + H+ [periplasm] -> H+ [cytosol] + Cadmium [periplasm]. Cadmium (Cd+2) transport out via proton antiport (periplasm), encoded by WP_036259973.1 or WP_036260137.1.
- Cadmium [periplasm] -> Cadmium [cytosol]. Cadmium (+2) transport in via permease (no H+), no gene assigned.
- Co2+ [cytosol] + H+ [periplasm] -> H+ [cytosol] + Co2+ [periplasm]. Cobalt (Co+2) transport out via proton antiport (periplasm), encoded by WP_036259973.1 or WP_036260137.1.
- Co2+ [periplasm] -> Co2+ [cytosol]. Cobalt transport in via permease (no H+), encoded by WP_036257235.1.
- ATP [cytosol] + H2O [cytosol] + Potassium [periplasm] -> ADP [cytosol] + H+ [cytosol] + Potassium [cytosol] + Phosphate [cytosol]. Potassium ABC transporter (periplasm) (EC 3.6.3.12), encoded by WP_036262800.1 and WP_036262801.1 and WP_084572940.1.
- Potassium [cytosol] + H+ [periplasm] -> H+ [cytosol] + Potassium [periplasm]. Potassium transport out via proton antiport (periplasm), encoded by WP_036257383.1 or WP_036257385.1.
- H+ [periplasm] + Potassium [periplasm] -> H+ [cytosol] + Potassium [cytosol]. Potassium transport in via proton symport (periplasm), encoded by WP_036260429.1.
- Nickel [cytosol] + H+ [periplasm] -> H+ [cytosol] + Nickel [periplasm]. Nickle (Ni+2) transport out via proton antiport (periplasm), encoded by WP_036259973.1 or WP_036260137.1.
- Nickel [periplasm] -> Nickel [cytosol]. Nickel (+2) transport in via permease (no H+), encoded by WP_036257235.1.
- ATP [cytosol] + H2O [cytosol] + Nickel [periplasm] -> ADP [cytosol] + H+ [cytosol] + Nickel [cytosol] + Phosphate [cytosol]. Nickel transport via ABC system (uptake, periplasm) (EC 3.6.3.24), encoded by WP_084572829.1.

Subsystem: Inorganic Ion Transport and Metabolism